Phenylalanine, tyrosine and tryptophan biosynthesis - Azoarcus olearius BH72
KEGG pathway azo00400
Organism: Azoarcus olearius BH72 (Prokaryotes > Bacteria > Betaproteobacteria > Azoarcus)
Genes are placed on KEGG's reference pathway by orthology. The organism may not use every step.
Class: Metabolism > Amino acid metabolism

[Shikimate pathway, phosphoenolpyruvate + erythrose-4P => chorismate (module M00022, complete in this genome)]
(1) Phosphoenolpyruvate + D-Erythrose 4-phosphate => 2-Dehydro-3-deoxy-D-arabino-heptonate 7-phosphate. Phosphoenolpyruvate + D-Erythrose 4-phosphate + H2O <=> 2-Dehydro-3-deoxy-D-arabino-heptonate 7-phosphate + Orthophosphate (R01826, EC 2.5.1.54). Catalysed by 3-deoxy-7-phosphoheptulonate synthase: aroF (azo1669), aroG (azo2788).
(2) 2-Dehydro-3-deoxy-D-arabino-heptonate 7-phosphate => 3-Dehydroquinate. 2-Dehydro-3-deoxy-D-arabino-heptonate 7-phosphate <=> 3-Dehydroquinate + Orthophosphate (R03083, EC 4.2.3.4). Catalysed by 3-dehydroquinate synthase: aroB (azo3644).
(3) 3-Dehydroquinate <=> 3-Dehydroshikimate. 3-Dehydroquinate <=> 3-Dehydroshikimate + H2O (R03084, EC 4.2.1.10). Catalysed by 3-dehydroquinate dehydratase II: aroQ (azo0865).
(4) 3-Dehydroshikimate <=> Shikimate. Shikimate + NADP+ <=> 3-Dehydroshikimate + NADPH + H+ (R02413, EC 1.1.1.25). Catalysed by shikimate dehydrogenase: aroE (azo0707).
(5) Shikimate => Shikimate 3-phosphate. ATP + Shikimate <=> ADP + Shikimate 3-phosphate (R02412, EC 2.7.1.71). Catalysed by shikimate kinase: aroK (azo3645).
(6) Shikimate 3-phosphate <=> 5-O-(1-Carboxyvinyl)-3-phosphoshikimate. Phosphoenolpyruvate + Shikimate 3-phosphate <=> Orthophosphate + 5-O-(1-Carboxyvinyl)-3-phosphoshikimate (R03460, EC 2.5.1.19). Catalysed by 3-phosphoshikimate 1-carboxyvinyltransferase: aroA (azo1071).
(7) 5-O-(1-Carboxyvinyl)-3-phosphoshikimate => Chorismate. 5-O-(1-Carboxyvinyl)-3-phosphoshikimate <=> Chorismate + Orthophosphate (R01714, EC 4.2.3.5). Catalysed by chorismate synthase: aroC (azo1036).

[Tryptophan biosynthesis, chorismate => tryptophan (module M00023, complete in this genome)]
(1) Chorismate => Anthranilate. Chorismate + Ammonia <=> Anthranilate + Pyruvate + H2O (R00985, EC 4.1.3.27). Catalysed by anthranilate synthase component I: trpE (azo3325); anthranilate synthase component II: trpG (azo3324). Alternatively: Chorismate + L-Glutamine <=> Anthranilate + Pyruvate + L-Glutamate (R00986, EC 4.1.3.27). Catalysed by anthranilate synthase component I: trpE; anthranilate synthase component II: trpG.
(2) Anthranilate <=> N-(5-Phospho-D-ribosyl)anthranilate. N-(5-Phospho-D-ribosyl)anthranilate + Diphosphate <=> Anthranilate + 5-Phospho-alpha-D-ribose 1-diphosphate (R01073, EC 2.4.2.18). Catalysed by anthranilate phosphoribosyltransferase: trpD (azo3323).
(3) N-(5-Phospho-D-ribosyl)anthranilate <=> 1-(2-Carboxyphenylamino)-1-deoxy-D-ribulose 5-phosphate (R03509, EC 5.3.1.24). Catalysed by phosphoribosylanthranilate isomerase: trpF (azo1046).
(4) 1-(2-Carboxyphenylamino)-1-deoxy-D-ribulose 5-phosphate <=> Indoleglycerol phosphate. 1-(2-Carboxyphenylamino)-1-deoxy-D-ribulose 5-phosphate <=> Indoleglycerol phosphate + CO2 + H2O (R03508, EC 4.1.1.48). Catalysed by indole-3-glycerol phosphate synthase: trpC (azo3322).
(5) Indoleglycerol phosphate <=> L-Tryptophan. L-Serine + Indoleglycerol phosphate <=> L-Tryptophan + D-Glyceraldehyde 3-phosphate + H2O (R02722, EC 4.2.1.20). Catalysed by tryptophan synthase alpha chain: trpA (azo1048); tryptophan synthase beta chain: trpB (azo1047).

[Phenylalanine biosynthesis, chorismate => phenylpyruvate => phenylalanine (module M00024, complete in this genome)]
(1) Chorismate <=> Prephenate (R01715, EC 5.4.99.5). Catalysed by chorismate mutase / prephenate dehydratase: pheA (azo1068).
(2) Prephenate => Phenylpyruvate. Prephenate <=> Phenylpyruvate + H2O + CO2 (R01373, EC 4.2.1.51). Catalysed by chorismate mutase / prephenate dehydratase: pheA.
(3) Phenylpyruvate <=> L-Phenylalanine. L-Phenylalanine + 2-Oxoglutarate <=> Phenylpyruvate + L-Glutamate (R00694, EC 2.6.1.57, 2.6.1.9). Catalysed by histidinol-phosphate aminotransferase: hisC1 (azo1069), hisC2 (azo3348); aromatic-amino-acid transaminase: tyrB (azo1610).

[Tyrosine biosynthesis, chorismate => HPP => tyrosine (module M00025, complete in this genome)]
(1) Chorismate <=> Prephenate. Reaction R01715 (pheA), as in step 1 of module M00024.
(2) Prephenate <=> 3-(4-Hydroxyphenyl)pyruvate. Prephenate + NAD+ <=> 3-(4-Hydroxyphenyl)pyruvate + CO2 + NADH + H+ (R01728, EC 1.3.1.12). Catalysed by prephenate dehydrogenase: tyrA (azo1070).
(3) 3-(4-Hydroxyphenyl)pyruvate <=> L-Tyrosine. L-Tyrosine + 2-Oxoglutarate <=> 3-(4-Hydroxyphenyl)pyruvate + L-Glutamate (R00734, EC 2.6.1.57, 2.6.1.9). Catalysed by histidinol-phosphate aminotransferase: hisC1, hisC2; aromatic-amino-acid transaminase: tyrB.

[Further reactions]
  Prephenate => L-Arogenate. Oxaloacetate + L-Arogenate <=> L-Aspartate + Prephenate (R01731, EC 2.6.1.57). Catalysed by aromatic-amino-acid transaminase: tyrB.
  L-Arogenate => L-Phenylalanine. L-Arogenate <=> L-Phenylalanine + H2O + CO2 (R00691, EC 4.2.1.51). Catalysed by chorismate mutase / prephenate dehydratase: pheA.
  Chorismate => 3-Hydroxybenzoate. Chorismate <=> 3-Hydroxybenzoate + Pyruvate (R10597, EC 4.1.3.45). Catalysed by chorismate lyase / 3-hydroxybenzoate synthase: azo3920.
  Indoleglycerol phosphate <=> Indole. Indoleglycerol phosphate <=> Indole + D-Glyceraldehyde 3-phosphate (R02340, EC 4.2.1.20). Catalysed by tryptophan synthase alpha chain: trpA; tryptophan synthase beta chain: trpB.
  Indole => L-Tryptophan. L-Serine + Indole <=> L-Tryptophan + H2O (R00674, EC 4.2.1.20). Catalysed by tryptophan synthase alpha chain: trpA; tryptophan synthase beta chain: trpB.

[Modules complete in this genome]
  Shikimate pathway, phosphoenolpyruvate + erythrose-4P => chorismate (M00022)
  Tryptophan biosynthesis, chorismate => tryptophan (M00023)
  Phenylalanine biosynthesis, chorismate => phenylpyruvate => phenylalanine (M00024)
  Tyrosine biosynthesis, chorismate => HPP => tyrosine (M00025)
